A KEGG organism pathway
Organism: Phasianus colchicus (Ring-necked pheasant) (Eukaryotes > Animals > Birds > Galliformes)
The steps and any description are KEGG's general ones. This genome's genes are matched to them by orthology.

Interactions and regulation (reference wiring, genes placed by orthology)
- INS activates IGF1R.
- Progesterone is linked to PGR, AR and AURKA (relation type not given).
- AURKA activates CPEB2 group (CPEB2, CPEB3, CPEB4, CPEB1) by phosphorylation.
- PLK1 activates CPEB2 group by phosphorylation.
- MOS activates MAP2K1 by phosphorylation.
- MAP2K1 activates MAPK1 by phosphorylation.
- MAPK1 activates RPS6KA6 group (RPS6KA6, RPS6KA1, RPS6KA3, RPS6KA2) by phosphorylation.
- RPS6KA6 group activates BUB1 by phosphorylation.
- BUB1 activates MAD2L1/MAD1L1/MAD2L2.
- BUB1 acts indirectly on SGO1.
- MAD2L1/MAD1L1/MAD2L2 inhibits ANAPC1 group (ANAPC1, ANAPC2, CDC27, ANAPC4, ANAPC5, CDC16, ANAPC7, CDC23, ANAPC10, ANAPC11, CDC26, ANAPC13, ANAPC15, ANAPC16) by phosphorylation.
- SGO1 binds the complex of PPP2R5C group (PPP2R5C, PPP2R5A, PPP2R5D, PPP2R5E) + PPP2CA/PPP2CB.
- CALML4 group (CALML4, CALM1, CALM2, CALML3) activates PPP3CB group (PPP3CB, PPP3CC, PPP3CA, PPP3R1) and CAMK2D group (CAMK2D, CAMK2B, CAMK2A, CAMK2G).
- PPP3CB group activates the complex of ANAPC1 group + CDC20 by dephosphorylation.
- The complex of ANAPC1 group + CDC20 inhibits PTTG1 by ubiquitination.
- PTTG1 inhibits ESPL1.
- CAMK2D group inhibits FBXO43 by phosphorylation.
- FBXO43 inhibits CDC20.
- The complex of RBX1/CUL1/SKP1 + BTRC/FBXW11 inhibits FBXO5.
- FBXO5 inhibits CDC20.
- The complex of RBX1/CUL1/SKP1 + BTRC/FBXW11 inhibits FBXO43.
- The complex of CCNE2/CCNE1 + CDK2 inhibits ANAPC1 group by phosphorylation.
- PPP2CA/PPP2CB activates FBXO43 by dephosphorylation.
- PLK1 inhibits FBXO43 by phosphorylation.
- The complex of RBX1/CUL1/SKP1 + BTRC/FBXW11 inhibits FBXO43.
- The complex of ANAPC1 group + CDC20 inhibits CCNB2 by ubiquitination.
- The complex of CDK1 + CCNB2 activates SLK and CPEB2 group by phosphorylation.
- SLK activates PLK1 by phosphorylation.
- The complex of ANAPC1 group + CDC20 inhibits CCNB2 and PTTG1 by ubiquitination.
- CDK1 inhibits FBXO43 by phosphorylation.

Genes
- INS (116242868): insulin [K04526]
- IGF1R (116225423): insulin-like growth factor 1 receptor isoform X1 [K05087; EC 2.7.10.1]
- PGR (116244461): progesterone receptor [K08556]
- AR (116229487): androgen receptor [K08557]
- ADCY1 (116228264): adenylate cyclase type 1 [K08041; EC 4.6.1.1]
- ADCY2 (116226507): adenylate cyclase type 2 [K08042; EC 4.6.1.1]
- ADCY3 (116235620): LOW QUALITY PROTEIN: adenylate cyclase type 3 [K08043; EC 4.6.1.1]
- ADCY5 (116227376): adenylate cyclase type 5 [K08045; EC 4.6.1.1]
- ADCY7 (116243930): adenylate cyclase type 7 [K08047; EC 4.6.1.1]
- ADCY8 (116227752): adenylate cyclase type 8 [K08048; EC 4.6.1.1]
- ADCY9 (116230251): adenylate cyclase type 9 [K08049; EC 4.6.1.1]
- PRKACB (116233372): cAMP-dependent protein kinase catalytic subunit beta [K04345; EC 2.7.11.11]
- 116239748: LOW QUALITY PROTEIN: cAMP-dependent protein kinase catalytic subunit beta-like [K04345; EC 2.7.11.11]
- AURKA (116244560): aurora kinase A [K11481; EC 2.7.11.1]
- CPEB2 (116225806): cytoplasmic polyadenylation element-binding protein 2 isoform X1 [K02602]
- CPEB3 (116231757): cytoplasmic polyadenylation element-binding protein 3 isoform X1 [K02602]
- CPEB4 (116232047): cytoplasmic polyadenylation element-binding protein 4 [K02602]
- CPEB1 (116244506): cytoplasmic polyadenylation element-binding protein 1 isoform X1 [K02602]
- MOS (116242224): proto-oncogene serine/threonine-protein kinase mos [K04367; EC 2.7.11.1]
- MAP2K1 (116225470): dual specificity mitogen-activated protein kinase kinase 1 [K04368; EC 2.7.12.2]
- MAPK1 (116228725): mitogen-activated protein kinase 1 isoform X1 [K04371; EC 2.7.11.24]
- RPS6KA6 (116229679): ribosomal protein S6 kinase alpha-6 [K04373; EC 2.7.11.1]
- RPS6KA1 (116230155): ribosomal protein S6 kinase alpha-1 isoform X1 [K04373; EC 2.7.11.1]
- RPS6KA3 (116232754): ribosomal protein S6 kinase alpha-3 isoform X1 [K04373; EC 2.7.11.1]
- RPS6KA2 (116242257): ribosomal protein S6 kinase alpha-2 [K04373; EC 2.7.11.1]
- YWHAB (116227566): 14-3-3 protein beta/alpha [K16197]
- YWHAZ (116227652): 14-3-3 protein zeta/delta [K16197]
- YWHAQ (116240800): 14-3-3 protein theta [K16197]
- YWHAE (116228100): 14-3-3 protein epsilon isoform X1 [K06630]
- YWHAG (116228152): 14-3-3 protein gamma [K16198]
- YWHAH (116228454): 14-3-3 protein eta isoform X1 [K16198]
- SPDYA (116232439): speedy protein A isoform X1 [K08694]
- CDK1 (116226910): cyclin-dependent kinase 1 [K02087; EC 2.7.11.22, 2.7.11.23]
- CDK2 (116239267): cyclin-dependent kinase 2 [K02206; EC 2.7.11.22]
- MAPK14 (116238776): mitogen-activated protein kinase 14 isoform X1 [K04441; EC 2.7.11.24]
- MAPK13 (116238777): mitogen-activated protein kinase 13 [K04441; EC 2.7.11.24]
- MAPK12 (116243637): mitogen-activated protein kinase 12 [K04441; EC 2.7.11.24]
- MAPK11 (116243644): mitogen-activated protein kinase 11 [K04441; EC 2.7.11.24]
- PPP1CC (116228591): serine/threonine-protein phosphatase PP1-gamma catalytic subunit [K06269; EC 3.1.3.16]
- PPP1CB (116229780): serine/threonine-protein phosphatase PP1-beta catalytic subunit [K06269; EC 3.1.3.16]
- PPP1CA (116243020): serine/threonine-protein phosphatase PP1-alpha catalytic subunit [K06269; EC 3.1.3.16]
- SLK (116231641): STE20-like serine/threonine-protein kinase [K08836; EC 2.7.11.1]
- PLK1 (116237566): serine/threonine-protein kinase PLK1 [K06631; EC 2.7.11.21]
- CCNB2 (116244648): G2/mitotic-specific cyclin-B2 [K21770]
- RBX1 (116233383): E3 ubiquitin-protein ligase RBX1 [K03868; EC 2.3.2.32]
- CUL1 (116228278): cullin-1 isoform X1 [K03347]
- SKP1 (116232219): S-phase kinase-associated protein 1 [K03094]
- BTRC (116231690): F-box/WD repeat-containing protein 1A isoform X1 [K03362]
- FBXW11 (116231968): F-box/WD repeat-containing protein 11 isoform X1 [K03362]
- FBXO5 (116241230): F-box only protein 5 [K10292]
- ANAPC1 (116231845): anaphase-promoting complex subunit 1 isoform X1 [K03348]
- ANAPC2 (116234151): anaphase-promoting complex subunit 2 [K03349]
- CDC27 (116233800): cell division cycle protein 27 homolog isoform X1 [K03350]
- ANAPC4 (116225835): anaphase-promoting complex subunit 4 [K03351]
- ANAPC5 (116228616): anaphase-promoting complex subunit 5 isoform X1 [K03352]
- CDC16 (116236498): cell division cycle protein 16 homolog isoform X1 [K03353]
- ANAPC7 (116228620): anaphase-promoting complex subunit 7 [K03354]
- CDC23 (116232278): cell division cycle protein 23 homolog [K03355]
- ANAPC10 (116226122): anaphase-promoting complex subunit 10 isoform X1 [K03357]
- ANAPC11 (116232564): anaphase-promoting complex subunit 11 [K03358]
- CDC26 (116234141): anaphase-promoting complex subunit CDC26 [K03359]
- ANAPC13 (116231025): anaphase-promoting complex subunit 13 [K12456]
- ANAPC15 (116233916): anaphase-promoting complex subunit 15 [K25228]
- ANAPC16 (116235049): anaphase-promoting complex subunit 16 isoform X1 [K25229]
- CDC20 (116233745): cell division cycle protein 20 homolog [K03363]
- FBXO43 (116227646): LOW QUALITY PROTEIN: F-box only protein 43 [K10318]
- PTTG1 (116232004): securin [K06635]
- ESPL1 (116234926): separin isoform X1 [K02365; EC 3.4.22.49]
- SMC1B (116231455): structural maintenance of chromosomes protein 1B isoform X1 [K06636]
- SMC3 (116231630): structural maintenance of chromosomes protein 3 [K06669]
- BUB1 (116231848): mitotic checkpoint serine/threonine-protein kinase BUB1 isoform X1 [K02178; EC 2.7.11.1]
- MAD2L1 (116231235): mitotic spindle assembly checkpoint protein MAD2A [K02537]
- MAD2L2 (116242496): mitotic spindle assembly checkpoint protein MAD2B [K13728]
- MAD1L1 (116237490): mitotic spindle assembly checkpoint protein MAD1 isoform X1 [K06679]
- CCNE2 (116227620): G1/S-specific cyclin-E2 isoform X1 [K06626]
- CCNE1 (116243739): G1/S-specific cyclin-E1 [K06626]
- SGO1 (116227100): shugoshin 1 [K11580]
- PPP2R5C (116228842): serine/threonine-protein phosphatase 2A 56 kDa regulatory subunit gamma isoform isoform X1 [K11584]
- PPP2R5A (116230345): serine/threonine-protein phosphatase 2A 56 kDa regulatory subunit alpha isoform isoform X1 [K11584]
- PPP2R5D (116235295): serine/threonine-protein phosphatase 2A 56 kDa regulatory subunit delta isoform isoform X1 [K11584]
- PPP2R5E (116236797): serine/threonine-protein phosphatase 2A 56 kDa regulatory subunit epsilon isoform isoform X1 [K11584]
- PPP2CA (116232217): serine/threonine-protein phosphatase 2A catalytic subunit alpha isoform [K04382; EC 3.1.3.16]
- PPP2CB (116238029): serine/threonine-protein phosphatase 2A catalytic subunit beta isoform [K04382; EC 3.1.3.16]
- PLCZ1 (116231830): 1-phosphatidylinositol 4,5-bisphosphate phosphodiesterase zeta-1 isoform X1 [K05861; EC 3.1.4.11]
- ITPR1 (116236726): inositol 1,4,5-trisphosphate receptor type 1 [K04958]
- ITPR2 (116231423): inositol 1,4,5-trisphosphate receptor type 2 isoform X1 [K04959]
- ITPR3 (116236926): inositol 1,4,5-trisphosphate receptor type 3 [K04960]
- CALML4 (116225483): calmodulin-like protein 4 [K02183]
- CALM1 (116228916): calmodulin-1 [K02183]
- CALM2 (116229790): calmodulin-2 isoform X1 [K02183]
- CALML3 (116236465): calmodulin-like protein 3 [K02183]
- PPP3CB (116235095): serine/threonine-protein phosphatase 2B catalytic subunit beta isoform isoform X1 [K04348; EC 3.1.3.16]
- PPP3CC (116238368): serine/threonine-protein phosphatase 2B catalytic subunit gamma isoform isoform X1 [K04348; EC 3.1.3.16]
- PPP3CA (116238917): serine/threonine-protein phosphatase 2B catalytic subunit alpha isoform [K04348; EC 3.1.3.16]
- PPP3R1 (116235273): calcineurin subunit B type 1 [K06268]
- CAMK2D (116231255): calcium/calmodulin-dependent protein kinase type II subunit delta isoform X1 [K04515; EC 2.7.11.17]
- CAMK2B (116231328): calcium/calmodulin-dependent protein kinase type II subunit beta isoform X1 [K04515; EC 2.7.11.17]
- CAMK2A (116232152): calcium/calmodulin-dependent protein kinase type II subunit alpha isoform X1 [K04515; EC 2.7.11.17]
- CAMK2G (116235083): calcium/calmodulin-dependent protein kinase type II subunit gamma isoform X1 [K04515; EC 2.7.11.17]

This pathway is Oocyte meiosis - Phasianus colchicus (Ring-necked pheasant).
KEGG pathway pcoc04114
Class: Cellular Processes > Cell growth and death
